Zfp764l1
Organism: Rattus norvegicus (translated from human by orthology)
Evidence: text mining, prediction, high-throughput screens or automatic expansion of pathway diagrams; not curated as such by hand
Identifier: M0R5W9

Text-mined or predicted regulation:
- Transcription factors without a cited paper, each regulates transcription of Zfp764l1: A0A8I5ZMQ8, E2f4, Egr1, Esr1, Ets1, Fos, Hnf4a, Mitf, Spi1, Tfap2c [PAZAR, DoRothEA confidence D]; Gtf2b, Yy1 [ENCODE-proximal]